Organism: Dicaeum eximium. Proteins placed by automatic annotation (unreviewed entries).

Sub-pathway: N-formimidoyl-L-glutamate from L-histidine
Step 3 of 3: imidazolonepropionase (EC 3.5.2.7). Genes: Amdhd1 (DICEXI_R12723, A0A7K9KIW7)
  4-imidazolone-5-propanoate + H2O = N-formimidoyl-L-glutamate [RHEA:23660]

Not placed at a step:
Other members. Genes: Ftcd (DICEXI_R02989, A0A7K9KE27)

Pathway: L-histidine degradation into L-glutamate (amino-acid degradation) in Dicaeum eximium.
